L-phenylalanine biosynthesis in Flavobacterium sufflavum

Class: Amino-acid biosynthesis. Proteins placed by automatic annotation (unreviewed entries).

Sub-pathway: phenylpyruvate from prephenate
Step 1 of 1: prephenate dehydratase (EC 4.2.1.51). Genes: EOD40_14915 (A0A3S2V1S2)
  prephenate + H(+) = 3-phenylpyruvate + CO2 + H2O [RHEA:21648]
